A KEGG organism pathway
Organism: Lynx rufus (bobcat) (Eukaryotes > Animals > Mammals > Carnivora)
Derived from the reference map by orthology, which does not show that the pathway is active here.

## Reactions
- Ammonia => Carbamoyl phosphate. 2 ATP + Ammonia + CO2 + H2O <=> 2 ADP + Orthophosphate + Carbamoyl phosphate (R00149, EC 6.3.4.16). Catalysed by carbamoyl-phosphate synthase (ammonia): CPS1 (124515815).
- Ammonia => L-Glutamine. ATP + L-Glutamate + Ammonia <=> ADP + Orthophosphate + L-Glutamine (R00253, EC 6.3.1.2). Catalysed by glutamine synthetase: GLUL (124510140).
- L-Glutamate <=> Ammonia. L-Glutamate + NAD+ + H2O <=> 2-Oxoglutarate + Ammonia + NADH + H+ (R00243, EC 1.4.1.3). Catalysed by glutamate dehydrogenase (NAD(P)+): GLUD1 (124506950).
- L-Glutamate <=> Ammonia. L-Glutamate + NADP+ + H2O <=> 2-Oxoglutarate + Ammonia + NADPH + H+ (R00248, EC 1.4.1.3). Catalysed by glutamate dehydrogenase (NAD(P)+): GLUD1.
- CO2 => HCO3-. HCO3- + H+ <=> CO2 + H2O (R10092, EC 4.2.1.1). Catalysed by carbonic anhydrase: CA9 (124501688), CA1 (124507443), CA3 (124507445), CA8 (124507674), CA13 (124507748), CA12 (124508525), CA5B (124509372), CA5A (124510777), CA7 (124511368), CA6 (124514522), CA14 (124515773), 124525713; carbonic anhydrase 2: 124507749; carbonic anhydrase 4: CA4 (124512845).

## Compounds on the reference map, across all species
Oxygen; CO2; Ammonia; L-Glutamate; Formate; L-Glutamine; Nitrite; Carbamoyl phosphate; Hydroxylamine; Nitrate; HCO3-; Formamide; Nitric oxide; Nitrogen; Nitrile; Nitrous oxide; Cyanate; Carbamate; Hydrazine; Nitroalkane

This pathway is Nitrogen metabolism - Lynx rufus (bobcat).
KEGG pathway lruf00910
Class: Metabolism > Energy metabolism

The biological process of the nitrogen cycle is a complex interplay among different microorganisms catalyzing different reactions, where nitrogen is found in various oxidation states ranging from +5 in nitrate to -3 in ammonia. The core nitrogen cycle involves four reduction pathways and two oxidation pathways. Nitrogen fixation is the process of reducing atmospheric molecular nitrogen to ammonia, a biologically useful reduced form incorporated into amino acids and other vital compounds. The ability of fixing atmospheric nitrogen by the nitrogenase enzyme complex is present in restricted prokaryotes (diazotrophs). The other reduction pathways are assimilatory nitrate reduction and dissimilatory nitrate reduction both for conversion to ammonia, and denitrification. Denitrification is a respiration in which nitrate or nitrite is reduced as a terminal electron acceptor under low oxygen or anoxic conditions, producing gaseous nitrogen compounds (N2, NO and N2O) to the atmosphere. The two oxidation pathways are nitrification and anaerobic ammonium oxidation (anammox). Nitrification is the oxidation of ammonia (NH3) with oxygen into nitrite followed by the oxidation of nitrite into nitrate. The first step is performed by ammonia-oxidizing microorganisms (e.g., Nitrosomonas and Nitrosococcus) and the second step by nitrite-oxidizing microorganisms (e.g., Nitrobacter). Anammox is a biochemical process of oxidizing ammonium (NH4+) into dinitrogen gas (N2) using nitrite as an electron acceptor. It occurs in the anammoxosome, a membrane bound compartment inside the cytoplasm, of anammox bacteria (e.g., Planctomycetes).

## Related pathways
- Arginine biosynthesis; Alanine, aspartate and glutamate metabolism; Glyoxylate and dicarboxylate metabolism
